FAD biosynthesis in Streptococcus pneumoniae TIGR4

Class: Cofactor biosynthesis. Proteins placed by automatic annotation (unreviewed entries).

Sub-pathway: FAD from FMN
Step 1 of 1: FAD synthase (EC 2.7.7.2); riboflavin kinase (EC 2.7.1.26). Genes: SP_1110 (A0A0H2UPY5)
  FMN + ATP + H(+) = FAD + diphosphate [RHEA:17237]
  riboflavin + ATP = FMN + ADP + H(+) [RHEA:14357]
